Organism: Desulfurobacterium thermolithotrophum DSM 11699. Proteins placed by automatic annotation (unreviewed entries).

Member: lipid IVA 3-deoxy-D-manno-octulosonic acid transferase (EC 2.4.99.12). Genes: Dester_0303 (F0S1V4)
  lipid IVA (E. coli) + CMP-3-deoxy-beta-D-manno-octulosonate = alpha-Kdo-(2->6)-lipid IVA (E. coli) + CMP + H(+) [RHEA:28066]

Pathway: LPS core biosynthesis (bacterial outer membrane biogenesis) in Desulfurobacterium thermolithotrophum DSM 11699.
